Organism: Anditalea andensis. Proteins placed by automatic annotation (unreviewed entries).

Other members. Genes: lspA (EL17_13030, A0A074LHJ9)

Pathway: lipoprotein biosynthesis (signal peptide cleavage) (protein modification) in Anditalea andensis.
